Bacterial chemotaxis - Legionella waltersii
KEGG pathway lwa02030
Organism: Legionella waltersii (Prokaryotes > Bacteria > other Gammaproteobacteria > Legionella)
Projected from a reference pathway through KEGG orthologs, so not all of it need apply to this organism.
Class: Cellular Processes > Cell motility

Interactions and regulation (reference wiring, genes placed by orthology)
  Key: -> activation, -| inhibition, => induced expression, =| repressed expression, --- binding, -+- dissociation, ..> indirect effect, -/- lost interaction, ... state change.
  the complex of fliN + fliM + fliG ..> the complex of motA_1/motA_2 + motB_1/motB_2

Genes
  fliG (SAMEA4504053_1944): flagellar motor switch protein FliG [K02410]
  fliM (SAMEA4504053_1981): flagellar protein [K02416]
  fliN (SAMEA4504053_1980): flagellar motor switch protein FliN [K02417]
  motA_1 (SAMEA4504053_1970): chemotaxis protein MotA [K02556]
  motA_2 (SAMEA4504053_2557): chemotaxis protein MotA [K02556]
  motB_1 (SAMEA4504053_1969): flagellar motor protein MotB [K02557]
  motB_2 (SAMEA4504053_2558): chemotaxis protein MotB [K02557]
